UDP-alpha-D-xylose biosynthesis in Aestuariispira insulae

Class: Nucleotide-sugar biosynthesis. Proteins placed by automatic annotation (unreviewed entries).

Other members. Genes: DFP90_10484 (A0A3D9HMT3)
